Amino acids and related molecules in Actinoalloteichus hoggarensis DSM 45943
Subsystem of EMBL GEMs Actinoalloteichus hoggarensis DSM 45943, a genome-scale metabolic model of Actinoalloteichus hoggarensis DSM 45943. It holds 8 reactions and 7 genes.
The model file names no subsystems; reactions are grouped by the subsystem or pathway that their identifiers have in BiGG, VMH, KEGG or MetaCyc, so a group may be only a fragment of its pathway.

1. Arginase (ARGN_1), EC 3.5.3.1
   L-Arginine + H2O -> Urea + L Ornithine  (cytosol)
   Genes: WP_093941988.1

2. Ornithine transaminase (ORNTA_1), EC 2.6.1.13
   2-Oxoglutarate + L Ornithine -> L-Glutamate + L-Glutamate 5-semialdehyde  (cytosol)
   Genes: WP_093942980.1

3. D alanyl aminopeptidase (DAAOP), EC 3.4.13.22
   D-Alanyl-D-alanine + H2O -> 2 D-Alanine  (extracellular space)
   Genes: WP_093941628.1

4. Dihydroxy acid dehydratase  2 3 dihydroxy 3 methylpentanoate (DHAD3)
   (R)-2,3-Dihydroxy-3-methylpentanoate -> H2O + R 2 Oxo 3 methylpentanoate  (cytosol)
   Genes: WP_093942344.1

5. Isoleucine dehydrogenase (ILEDHr), EC 1.4.1.20, 1.4.1.9
   H2O + L-Isoleucine + Nicotinamide adenine dinucleotide <-> H+ + Nicotinamide adenine dinucleotide - reduced + Ammonium + R 2 Oxo 3 methylpentanoate  (cytosol)

6. Gamma glutamyltransferase (GGTAe2), EC 3.4.19, 3.4.19.13
   Reduced glutathione + H2O <-> Cys-Gly + L-Glutamate  (extracellular space)
   Genes: WP_093943078.1

7. Imidazolonepropionase (IZPN_1), EC 3.5.2, 3.5.2.7
   H2O + 4-Imidazolone-5-propanoate -> N-Formimidoyl-L-glutamate  (cytosol)
   Genes: WP_093943401.1

8. Tryptophanase  L cysteine (TRPAS1), EC 4.4.1.1, 4.4.1.28, 4.4.1.8
   L-Cysteine + H2O -> H+ + Hydrogen sulfide + Ammonium + Pyruvate  (cytosol)
   Genes: WP_093944757.1

Genes: WP_093941988.1, WP_093941628.1, WP_093942344.1, WP_093943078.1, WP_093943401.1, WP_093942980.1, WP_093944757.1